Organism: Cobetia marina JCM 21022, genome GCF_001720485.1 (Gammaproteobacteria); 12 of 16 orthologous groups of one pathway present.

- RsmA, 16S rRNA A1518 and A1519 N6-dimethyltransferase RsmA/KsgA/DIM1 (COG0030; EC 2.1.1.182): BFX80_RS02160 (WP_077378089.1, 302 aa)
  adenosine(1518)/adenosine(1519) in 16S rRNA + 4 S-adenosyl-L-methionine = N(6)-dimethyladenosine(1518)/N(6)-dimethyladenosine(1519) in 16S rRNA + 4 S-adenosyl-L-homocysteine + 4 H(+)
- RsmB, 16S rRNA C967 or C1407 C5-methylase, RsmB/RsmF family (COG0144; EC 2.1.1.176): BFX80_RS02625 (WP_084207894.1, 483 aa)
  cytidine(967) in 16S rRNA + S-adenosyl-L-methionine = 5-methylcytidine(967) in 16S rRNA + S-adenosyl-L-homocysteine + H(+)
- RsmC, 16S rRNA G1207 or 23S rRNA G1835 methylase RsmC/RlmG (COG2813; EC 2.1.1.172;EC 2.1.1.174): BFX80_RS05820 (WP_084208196.1, 351 aa)
  guanosine(1207) in 16S rRNA + S-adenosyl-L-methionine = N(2)-methylguanosine(1207) in 16S rRNA + S-adenosyl-L-homocysteine + H(+); guanosine(1835) in 23S rRNA + S-adenosyl-L-methionine = N(2)-methylguanosine(1835) in 23S rRNA + S-adenosyl-L-homocysteine + H(+)
- RsmD, 16S rRNA G966 N2-methylase RsmD (COG0742; EC 2.1.1.171): BFX80_RS01430 (WP_084207800.1, 216 aa)
  guanosine(966) in 16S rRNA + S-adenosyl-L-methionine = N(2)-methylguanosine(966) in 16S rRNA + S-adenosyl-L-homocysteine + H(+)
- RsmE, 16S rRNA U1498 N3-methylase RsmE (COG1385; EC 2.1.1.193): BFX80_RS15835 (WP_084209828.1, 241 aa), BFX80_RS17345 (WP_084209531.1, 248 aa)
  uridine(1498) in 16S rRNA + S-adenosyl-L-methionine = N(3)-methyluridine(1498) in 16S rRNA + S-adenosyl-L-homocysteine + H(+)
- RsmG, 16S rRNA G527 N7-methylase RsmG (COG0357; EC 2.1.1.170): BFX80_RS17680 (WP_084209563.1, 216 aa)
  guanosine(527) in 16S rRNA + S-adenosyl-L-methionine = N(7)-methylguanosine(527) in 16S rRNA + S-adenosyl-L-homocysteine
- RmsH, 16S rRNA C1402 N4-methylase RsmH (COG0275; EC 2.1.1.199): BFX80_RS13880 (WP_077371665.1, 316 aa)
  cytidine(1402) in 16S rRNA + S-adenosyl-L-methionine = N(4)-methylcytidine(1402) in 16S rRNA + S-adenosyl-L-homocysteine + H(+)
- RsmI, 16S rRNA C1402 (ribose-2'-O) methylase RsmI (COG0313; EC 2.1.1.198): BFX80_RS13890 (WP_084209214.1, 290 aa)
  cytidine(1402) in 16S rRNA + S-adenosyl-L-methionine = 2'-O-methylcytidine(1402) in 16S rRNA + S-adenosyl-L-homocysteine + H(+)
- RimM, 16S rRNA maturation factor RimM (COG0806): BFX80_RS01295 (WP_065392605.1, 188 aa)
- RsuA, 16S rRNA U516 or 23S rRNA U2605 pseudouridylate synthase RsuA (COG1187; EC 5.4.99.19): BFX80_RS00060 (WP_084207704.1, 435 aa), BFX80_RS02375 (WP_240499734.1, 286 aa), BFX80_RS06010 (WP_077374181.1, 237 aa), BFX80_RS11430 (WP_077372850.1, 233 aa), BFX80_RS17090 (WP_084209505.1, 262 aa)
  uridine(516) in 16S rRNA = pseudouridine(516) in 16S rRNA
- YbeY, 16S rRNA maturation RNase YbeY (COG0319): BFX80_RS14445 (WP_084209803.1, 204 aa)
- RlmE, 16S rRNA U1369 methylase RlmE/FtsJ (COG0293): BFX80_RS16835 (WP_240499766.1, 196 aa)
Not found in this genome: IMP4 (COG2136), Nop10 (COG2260), Tsr3 (COG2042), GAR1 (COG3277)

Pathway or system: 16S rRNA modification.
